# RNA processing > pre-mRNA splicing > spliceosome-associated non-snRNP MOS4-associated complex (MAC) > associated components > component ISY1/MAC8

Organism: Oryza sativa ssp. indica
Source: MapMan bin assignment (PLAZA 5.0)

Genes assigned to this bin (1):
- OsR498G0204253800.01

Identifier: 16.2.5.2.4
Parent bin: RNA processing > pre-mRNA splicing > spliceosome-associated non-snRNP MOS4-associated complex (MAC) > associated components
